EMBL GEMs Psychromonas hadalis ATCC BAA 638: Membrane Lipid Metabolism
Organism: Psychromonas hadalis ATCC BAA 638
56 reactions and 19 genes.
The model file names no subsystems; reactions are grouped by the subsystem or pathway that their identifiers have in BiGG, VMH, KEGG or MetaCyc, so a group may be only a fragment of its pathway.

1. Acyl-CoA dehydrogenase (butanoyl-CoA) (ACOAD1f), EC 1.3.99.3
   Butanoyl-CoA + FAD <-> Crotonoyl-CoA + FADH2  (cytosol)
   Genes: WP_022940447.1

2. 3-hydroxyacyl-CoA dehydratase (3-hydroxybutanoyl-CoA) (ECOAH1), EC 4.2.1.55
   (S)-3-Hydroxybutanoyl-CoA <-> Crotonoyl-CoA + H2O  (cytosol)
   Genes: WP_022940448.1

3. Acyl-CoA dehydrogenase (hexanoyl-CoA) (ACOAD2f), EC 1.3.99.3
   FAD + Hexanoyl-CoA (n-C6:0CoA) <-> FADH2 + Trans-Hex-2-enoyl-CoA  (cytosol)
   Genes: WP_022940447.1

4. 3-hydroxyacyl-CoA dehydratase (3-hydroxyhexanoyl-CoA) (ECOAH2), EC 4.2.1.74
   (S)-3-Hydroxyhexanoyl-CoA <-> H2O + Trans-Hex-2-enoyl-CoA  (cytosol)
   Genes: WP_022940448.1

5. Acyl-CoA dehydrogenase (octanoyl-CoA) (ACOAD3f), EC 1.3.99.3
   FAD + Octanoyl-CoA (n-C8:0CoA) <-> FADH2 + Trans-Oct-2-enoyl-CoA  (cytosol)
   Genes: WP_022940447.1

6. 3-hydroxyacyl-CoA dehydratase (3-hydroxyoctanoyl-CoA) (ECOAH3), EC 4.2.1.74
   (S)-3-Hydroxyoctanoyl-CoA <-> H2O + Trans-Oct-2-enoyl-CoA  (cytosol)
   Genes: WP_022940448.1

7. Acyl-CoA dehydrogenase (dodecanoyl-CoA) (ACOAD5f), EC 1.3.99.3
   Dodecanoyl-CoA (n-C12:0CoA) + FAD -> Trans-Dodec-2-enoyl-CoA + FADH2  (cytosol)
   Genes: WP_022940447.1

8. 3-hydroxyacyl-CoA dehydratase (3-hydroxydodecanoyl-CoA) (ECOAH5), EC 4.2.1.74
   (S)-3-Hydroxydodecanoyl-CoA <-> Trans-Dodec-2-enoyl-CoA + H2O  (cytosol)
   Genes: WP_022940448.1

9. Acyl-CoA dehydrogenase (tetradecanoyl-CoA) (ACOAD6f), EC 1.3.99.3
   FAD + Tetradecanoyl-CoA (n-C14:0CoA) <-> FADH2 + Trans-Tetradec-2-enoyl-CoA  (cytosol)
   Genes: WP_022940447.1

10. 3-cis-2-trans-enoyl-CoA isomerase (CTECOAI6), EC 5.3.3.8
   Tetradecenoyl-CoA (n-C14:1CoA) <-> Trans-Tetradec-2-enoyl-CoA  (cytosol)
   Genes: WP_022942039.1

11. 3-hydroxyacyl-CoA dehydratase (3-hydroxytetradecanoyl-CoA) (ECOAH6), EC 4.2.1.74
   (S)-3-Hydroxytetradecanoyl-CoA <-> H2O + Trans-Tetradec-2-enoyl-CoA  (cytosol)
   Genes: WP_022940448.1

12. Acyl-CoA dehydrogenase (octadecanoyl-CoA) (ACOAD8f)
   FAD + Stearoyl-CoA (n-C18:0CoA) <-> FADH2 + Trans-Octadec-2-enoyl-CoA  (cytosol)
   Genes: WP_022940447.1

13. 3-cis-2-trans-enoyl-CoA isomerase (CTECOAI8), EC 5.3.3.8
   Octadecenoyl-CoA (n-C18:1CoA) <-> Trans-Octadec-2-enoyl-CoA  (cytosol)
   Genes: WP_022942039.1

14. 3-hydroxyacyl-CoA dehydratase (3-hydroxyoctadecanoyl-CoA) (ECOAH8), EC 4.2.1.134
   (S)-3-Hydroxyoctadecanoyl-CoA <-> H2O + Trans-Octadec-2-enoyl-CoA  (cytosol)
   Genes: WP_022940448.1

15. 3-cis-2-trans-enoyl-CoA isomerase (CTECOAI7), EC 5.3.3.8
   Hexadecenoyl-CoA (n-C16:1CoA) <-> Trans-Hexadec-2-enoyl-CoA  (cytosol)
   Genes: WP_022942039.1

16. Acyl-CoA dehydrogenase (hexadecanoyl-CoA) (ACOAD7f), EC 1.3.99.3
   FAD + Palmitoyl-CoA (n-C16:0CoA) <-> FADH2 + Trans-Hexadec-2-enoyl-CoA  (cytosol)
   Genes: WP_022940447.1

17. 3-hydroxyacyl-CoA dehydratase (3-hydroxyhexadecanoyl-CoA) (ECOAH7), EC 4.2.1.74
   (S)-3-Hydroxyhexadecanoyl-CoA <-> H2O + Trans-Hexadec-2-enoyl-CoA  (cytosol)
   Genes: WP_022940448.1

18. Acetyl-CoA C-acetyltransferase (ACACT1r), EC 2.3.1.9
   2 Acetyl-CoA <-> Acetoacetyl-CoA + CoA  (cytosol)
   Genes: WP_022940449.1

19. 3-hydroxyacyl-CoA dehydrogenase (acetoacetyl-CoA) (HACD1), EC 1.1.1.35
   Acetoacetyl-CoA + H+ + NADH <-> (S)-3-Hydroxybutanoyl-CoA + NAD+  (cytosol)
   Genes: WP_022940448.1

20. 3-hydroxyacyl-CoA dehydrogenase (acetoacetyl-CoA) (HACD1i), EC 1.1.1.35
   (S)-3-Hydroxybutanoyl-CoA + NAD+ -> Acetoacetyl-CoA + H+ + NADH  (cytosol)
   Genes: WP_022940448.1 or WP_022942039.1

21. 3-ketoacyl-CoA thiolase (KAT1), EC 2.3.1.9
   Acetoacetyl-CoA + CoA -> 2 Acetyl-CoA  (cytosol)
   Genes: WP_022940449.1

22. Acetyl-CoA C-acyltransferase (butanoyl-CoA) (r) (ACACT2r), EC 2.3.1.9
   Acetyl-CoA + Butanoyl-CoA <-> 3-Oxohexanoyl-CoA + CoA  (cytosol)
   Genes: WP_022940449.1

23. 3-hydroxyacyl-CoA dehydrogenase (3-oxohexanoyl-CoA) (HACD2), EC 1.1.1.35
   3-Oxohexanoyl-CoA + H+ + NADH <-> (S)-3-Hydroxyhexanoyl-CoA + NAD+  (cytosol)
   Genes: WP_022940448.1

24. 3-hydroxyacyl-CoA dehydrogenase (3-oxohexanoyl-CoA) (HACD2i), EC 1.1.1.35
   (S)-3-Hydroxyhexanoyl-CoA + NAD+ -> 3-Oxohexanoyl-CoA + H+ + NADH  (cytosol)
   Genes: WP_022940448.1 or WP_022942039.1

25. Acetyl-CoA C-acyltransferase (hexanoyl-CoA) (r) (ACACT3r), EC 2.3.1.9
   Acetyl-CoA + Hexanoyl-CoA (n-C6:0CoA) <-> 3-Oxooctanoyl-CoA + CoA  (cytosol)
   Genes: WP_022940449.1

26. 3-hydroxyacyl-CoA dehydrogenase (3-oxooctanoyl-CoA) (HACD3), EC 1.1.1.35
   3-Oxooctanoyl-CoA + H+ + NADH <-> (S)-3-Hydroxyoctanoyl-CoA + NAD+  (cytosol)
   Genes: WP_022940448.1

27. 3-hydroxyacyl-CoA dehydrogenase (3-oxooctanoyl-CoA) (HACD3i), EC 1.1.1.35
   (S)-3-Hydroxyoctanoyl-CoA + NAD+ -> 3-Oxooctanoyl-CoA + H+ + NADH  (cytosol)
   Genes: WP_022940448.1 or WP_022942039.1

28. Acetyl-CoA C-acyltransferase (octanoyl-CoA) (r) (ACACT4r), EC 2.3.1.9
   Acetyl-CoA + Octanoyl-CoA (n-C8:0CoA) <-> 3-Oxodecanoyl-CoA + CoA  (cytosol)
   Genes: WP_022940449.1

29. 3-hydroxyacyl-CoA dehydrogenase (3-oxodecanoyl-CoA) (HACD4), EC 1.1.1.35
   3-Oxodecanoyl-CoA + H+ + NADH <-> (S)-3-Hydroxydecanoyl-CoA + NAD+  (cytosol)
   Genes: WP_022940448.1

30. 3-hydroxyacyl-CoA dehydratase (3-hydroxydecanoyl-CoA) (ECOAH4), EC 4.2.1.74
   (S)-3-Hydroxydecanoyl-CoA <-> Trans-Dec-2-enoyl-CoA + H2O  (cytosol)
   Genes: WP_022940448.1

31. Acyl-CoA dehydrogenase (decanoyl-CoA) (ACOAD4f), EC 1.3.99.3
   Decanoyl-CoA (n-C10:0CoA) + FAD <-> Trans-Dec-2-enoyl-CoA + FADH2  (cytosol)
   Genes: WP_022940447.1

32. 3-hydroxyacyl-CoA dehydrogenase (3-oxodecanoyl-CoA) (HACD4i), EC 1.1.1.35
   (S)-3-Hydroxydecanoyl-CoA + NAD+ -> 3-Oxodecanoyl-CoA + H+ + NADH  (cytosol)
   Genes: WP_022940448.1 or WP_022942039.1

33. Acetyl-CoA C-acyltransferase (dodecanoyl-CoA) (r) (ACACT6r), EC 2.3.1.9
   Acetyl-CoA + Dodecanoyl-CoA (n-C12:0CoA) <-> 3-Oxotetradecanoyl-CoA + CoA  (cytosol)
   Genes: WP_022940449.1

34. 3-hydroxyacyl-CoA dehydrogenase (3-oxotetradecanoyl-CoA) (HACD6), EC 1.1.1.35
   3-Oxotetradecanoyl-CoA + H+ + NADH <-> (S)-3-Hydroxytetradecanoyl-CoA + NAD+  (cytosol)
   Genes: WP_022940448.1

35. 3-hydroxyacyl-CoA dehydrogenase (3-oxotetradecanoyl-CoA) (HACD6i), EC 1.1.1.35
   (S)-3-Hydroxytetradecanoyl-CoA + NAD+ -> 3-Oxotetradecanoyl-CoA + H+ + NADH  (cytosol)
   Genes: WP_022940448.1 or WP_022942039.1

36. Acetyl-CoA C-acyltransferase (tetradecanoyl-CoA) (r) (ACACT7r), EC 2.3.1.9
   Acetyl-CoA + Tetradecanoyl-CoA (n-C14:0CoA) <-> 3-Oxohexadecanoyl-CoA + CoA  (cytosol)
   Genes: WP_022940449.1

37. 3-hydroxyacyl-CoA dehydrogenase (3-oxohexadecanoyl-CoA) (HACD7), EC 1.1.1.35
   3-Oxohexadecanoyl-CoA + H+ + NADH <-> (S)-3-Hydroxyhexadecanoyl-CoA + NAD+  (cytosol)
   Genes: WP_022940448.1

38. 3-hydroxyacyl-CoA dehydrogenase (3-oxohexadecanoyl-CoA) (HACD7i), EC 1.1.1.35
   (S)-3-Hydroxyhexadecanoyl-CoA + NAD+ -> 3-Oxohexadecanoyl-CoA + H+ + NADH  (cytosol)
   Genes: WP_022940448.1 or WP_022942039.1

39. Acetyl-CoA acyltransferase (hexadecanoyl-CoA), (r) (ACACT8r)
   3-Oxooctadecanoyl-CoA + CoA <-> Acetyl-CoA + Palmitoyl-CoA (n-C16:0CoA)  (cytosol)
   Genes: WP_022940449.1

40. Acetyl-CoA carboxylase (ACCOAC), EC 6.4.1.2
   Acetyl-CoA + ATP + Bicarbonate -> ADP + H+ + Malonyl-CoA + Phosphate  (cytosol)

41. Malonyl-CoA-ACP transacylase (MCOATA), EC 2.3.1.86
   Acyl carrier protein + Malonyl-CoA <-> CoA + Malonyl-[acyl-carrier protein]  (cytosol)
   Genes: WP_022940250.1 or (WP_022940250.1 and WP_022942683.1)

42. Fatty acid biosynthesis (n-C14:1) (C141SN)
   Acetoacetyl-ACP + 16 H+ + 5 Malonyl-[acyl-carrier protein] + 11 NADPH -> 5 Acyl carrier protein + 5 CO2 + 6 H2O + 11 NADP+ + Cis-tetradec-7-enoyl-[acyl-carrier protein] (n-C14:1)  (cytosol)

43. Acetyl-CoA ACP transacylase (ACOATA), EC 2.3.1.86
   Acyl carrier protein + Acetyl-CoA <-> Acetyl-ACP + CoA  (cytosol)
   Genes: WP_022940249.1 or WP_022940751.1 or WP_022940753.1 or WP_022941514.1 or WP_022941517.1 or WP_084683799.1 or (WP_022940249.1 and WP_022942683.1)

44. Beta-ketoacyl-ACP synthase (KAS14), EC 2.3.1.86
   Acetyl-ACP + H+ + Malonyl-[acyl-carrier protein] -> Acyl carrier protein + Acetoacetyl-ACP + CO2  (cytosol)
   Genes: WP_022940751.1 or WP_022940753.1 or WP_022941514.1 or WP_022941517.1 or WP_022942684.1 or WP_084683799.1

45. Phosphatidic acid synthase (Ecoli) (PASYN_EC)
   Glycerol 3-phosphate + 0.14 Cis-hexadec-9-enoyl-[acyl-carrier protein] (n-C16:1) + 0.04 Myristoyl-ACP (n-C14:0ACP) + Cis-octadec-11-enoyl-[acyl-carrier protein] (n-C18:1) + 0.72 Palmitoyl-ACP (n-C16:0ACP) + 0.1 Cis-tetradec-7-enoyl-[acyl-carrier protein] (n-C14:1) -> 2 Acyl carrier protein + 0.02 Phosphatidate (E.coli)  (cytosol)
   Genes: WP_022941549.1 and WP_022941906.1

46. CDP-Diacylglycerol synthetase (Ecoli) (DASYN_EC)
   CTP + H+ + 0.02 Phosphatidate (E.coli) <-> Diphosphate + 0.02 CDPdiacylglycerol (E coli)  (cytosol)
   Genes: WP_022941204.1

47. Phosphatidylserine syntase (Ecoli) (PSSA_EC)
   L-Serine + 0.02 CDPdiacylglycerol (E coli) <-> CMP + H+ + 0.02 Phosphatidylserine (Ecoli)  (cytosol)
   Genes: WP_022941118.1

48. Phosphatidylserine decarboxylase (Ecoli) (PSD_EC), EC 4.1.1.65
   H+ + 0.02 Phosphatidylserine (Ecoli) -> CO2 + 0.02 Phosphatidylethanolamine (ecoli)  (cytosol)
   Genes: WP_022942973.1

49. Beta-ketoacyl-ACP synthase (2) (KAS15), EC 2.3.1.180
   Acetyl-CoA + H+ + Malonyl-[acyl-carrier protein] -> Acetoacetyl-ACP + CO2 + CoA  (cytosol)
   Genes: WP_022940249.1 or WP_022940753.1 or WP_022941514.1 or WP_022941517.1

50. 3-hydroxy-myristoyl-ACP synthesis (KAS16)
   Dodecanoyl-ACP (n-C12:0ACP) + 2 H+ + Malonyl-[acyl-carrier protein] + NADPH -> (R)-3-Hydroxytetradecanoyl-[acyl-carrier protein] + Acyl carrier protein + CO2 + NADP+  (cytosol)
   Genes: (WP_022940251.1 and WP_022940751.1) or (WP_022940251.1 and WP_022942684.1)

51. Malonyl-ACP decarboxylase (MACPD), EC 4.1.1.87
   H+ + Malonyl-[acyl-carrier protein] -> Acetyl-ACP + CO2  (cytosol)
   Genes: WP_022940751.1 or WP_022940753.1 or WP_022941514.1 or WP_022941517.1

52. Acetyl-CoA C-acyltransferase (decanoyl-CoA) (r) (ACACT5r), EC 2.3.1.9
   3-Oxododecanoyl-CoA + CoA -> Acetyl-CoA + Decanoyl-CoA (n-C10:0CoA)  (cytosol)
   Genes: WP_022940449.1

53. 3-hydroxyacyl-CoA dehydrogenase (3-oxododecanoyl-CoA) (HACD5), EC 1.1.1.35
   3-Oxododecanoyl-CoA + H+ + NADH <-> (S)-3-Hydroxydodecanoyl-CoA + NAD+  (cytosol)
   Genes: WP_022940448.1

54. 3-hydroxyacyl-CoA dehydrogenase (3-oxododecanoyl-CoA) (HACD5i), EC 1.1.1.35
   (S)-3-Hydroxydodecanoyl-CoA + NAD+ -> 3-Oxododecanoyl-CoA + H+ + NADH  (cytosol)
   Genes: WP_022940448.1 or WP_022942039.1

55. 3-hydroxyacyl-CoA dehydrogenase (3-oxooctadecanoyl-CoA), peroxisomal (HACD8), EC 1.1.1.35
   3-Oxooctadecanoyl-CoA + H+ + NADH <-> (S)-3-Hydroxyoctadecanoyl-CoA + NAD+  (cytosol)
   Genes: WP_022940448.1

56. 3-hydroxyacyl-CoA dehydrogenase (3-oxooctadecanoyl-CoA) (HACD8i), EC 1.1.1.35
   (S)-3-Hydroxyoctadecanoyl-CoA + NAD+ -> 3-Oxooctadecanoyl-CoA + H+ + NADH  (cytosol)
   Genes: WP_022940448.1 or WP_022942039.1